Organism: Manihot esculenta
Source: MapMan bin assignment (MapMan store resource 540)

Type-I prenyltransferase heterodimer (3):
LOC110605314 LOC110613490 LOC110625254

Farnesylcysteine recycling (3):
LOC110605789, LOC110605974, LOC110628401

MapMan bin: Protein modification > lipidation > Cys-linked prenylation
Identifier: 18.3.2
Parent bin: Protein modification > lipidation
Child terms with annotated genes: Protein modification > lipidation > Cys-linked prenylation > type-I protein prenyltransferase heterodimer (3); Protein modification > lipidation > Cys-linked prenylation > farnesylcysteine recycling (3)
